Homologous recombination - Desulfatibacillum aliphaticivorans
KEGG pathway dal03440
Organism: Desulfatibacillum aliphaticivorans (Prokaryotes > Bacteria > Thermodesulfobacteriota > Desulfatibacillum)
Genes are placed on KEGG's reference pathway by orthology. The organism may not use every step.
Class: Genetic Information Processing > Replication and repair

Genes
* Dalk_5177: single-stranded-DNA-specific exonuclease RecJ [K07462; EC 3.1.-.-]
* Dalk_1497: single-strand binding protein [K03111]
* Dalk_4601: single-strand binding protein [K03111]
* Dalk_0046: DNA repair protein RecO [K03584]
* Dalk_2000: recombination protein RecR [K06187]
* Dalk_2945: recA protein [K03553]
* Dalk_2747: DNA polymerase I [K02335; EC 2.7.7.7]
* Dalk_3150: DNA recombination protein RuvA domain I [K03550]
* Dalk_3151: Holliday junction DNA helicase RuvB [K03551; EC 5.6.2.4]
* Dalk_3149: Crossover junction endodeoxyribonuclease [K01159; EC 3.1.21.10]
* Dalk_1276: putative transcriptional regulator [K03655; EC 5.6.2.4]
* Dalk_1717: putative transcriptional regulator [K03655; EC 5.6.2.4]
* Dalk_2848: exodeoxyribonuclease V, beta subunit [K03582; EC 3.1.11.5]
* Dalk_2847: exodeoxyribonuclease V, gamma subunit [K03583; EC 3.1.11.5]
* Dalk_2849: exodeoxyribonuclease V, alpha subunit [K03581; EC 3.1.11.5]
* Dalk_2875: helicase, RecD/TraA family [K03581; EC 3.1.11.5]
* Dalk_0930: DNA polymerase III, alpha subunit [K02337; EC 2.7.7.7]
* Dalk_0275: DNA polymerase III, beta subunit [K02338; EC 2.7.7.7]
* Dalk_4110: DNA polymerase III, beta subunit [K02338; EC 2.7.7.7]
* Dalk_1998: DNA polymerase III, subunits gamma and tau [K02343; EC 2.7.7.7]
* Dalk_1767: DNA polymerase III, delta subunit [K02340; EC 2.7.7.7]
* Dalk_0024: DNA-directed DNA polymerase [K02341; EC 2.7.7.7]
* Dalk_2841: primosomal protein N' [K04066; EC 5.6.2.4]
